Organism: Piliocolobus tephrosceles. Proteins placed by automatic annotation (unreviewed entries).

Sub-pathway: XMP from IMP
Step 1 of 1: IMP dehydrogenase (EC 1.1.1.205). Genes: IMPDH (A0A8C9GEX7), IMPDH2 (A0A8C9GNR0), IMPDH1 (A0A8C9I1A2), LOC111536323 (A0A8C9LLQ7)
  IMP + NAD(+) + H2O = XMP + NADH + H(+) [RHEA:11708]

Not placed at a step:
Other members. Genes: ENSPTEG00000037202.1 (A0A8C9IT57), ENSPTEG00000037935.1 (A0A8C9IVQ7), ENSPTEG00000015985.1 (A0A8C9LN55)

Pathway: XMP biosynthesis via de novo pathway (purine metabolism) in Piliocolobus tephrosceles.
